Cyanoamino acid metabolism - Phaeobacter bryozoorum
KEGG pathway pbrz00460
Organism: Phaeobacter bryozoorum (Prokaryotes > Bacteria > Alphaproteobacteria > Phaeobacter)
Derived from the reference map by orthology, which does not show that the pathway is active here.
Only part of this genome's gene assignments is listed here.
Class: Metabolism > Metabolism of other amino acids

[Reactions]
  Glycine <=> L-Serine. 5,10-Methylenetetrahydrofolate + Glycine + H2O <=> Tetrahydrofolate + L-Serine (R00945, EC 2.1.2.1). Catalysed by glycine hydroxymethyltransferase: glyA (ACEQPH_12385).
